Organism: Medicago truncatula
Source: MapMan bin assignment (PLAZA 5.0)

Genes assigned to this bin (2):
- Medtr4g109550
- Medtr7g087200

MapMan bin: Protein modification > targeting peptide maturation > endomembrane system > gamma secretase complex > catalytic component PS
Identifier: 18.11.1.5.1
Parent bin: Protein modification > targeting peptide maturation > endomembrane system > gamma secretase complex
